Vancomycin resistance - Aeromonas dhakensis
KEGG pathway adh01502
Organism: Aeromonas dhakensis (Prokaryotes > Bacteria > other Gammaproteobacteria > Aeromonas)
Projected from a reference pathway through KEGG orthologs, so not all of it need apply to this organism.
Class: Human Diseases > Drug resistance: antimicrobial

## Genes
  CK627_15890: D-alanine--D-alanine ligase [K01921; EC 6.3.2.4]
  alr (CK627_13375): alanine racemase [K01775; EC 5.1.1.1]
  alr (CK627_21165): alanine racemase [K01775; EC 5.1.1.1]
  CK627_01680: UDP-N-acetylmuramoyl-tripeptide--D-alanyl-D-alanine ligase [K01929; EC 6.3.2.10]
  CK627_01675: phospho-N-acetylmuramoyl-pentapeptide-transferase [K01000; EC 2.7.8.13]
  murG (CK627_01660): undecaprenyldiphospho-muramoylpentapeptide beta-N-acetylglucosaminyltransferase [K02563; EC 2.4.1.227]
